2060067.5 (emmamglass/ProbioticsAndWomensHealth): Pyruvate metabolism
Organism: Chimaeribacter californicus
20 reactions and 39 genes.
The model file names no subsystems; reactions are grouped by the subsystem or pathway that their identifiers have in BiGG, VMH, KEGG or MetaCyc, so a group may be only a fragment of its pathway.
Identifiers like luo:HHL09_24445 are KEGG genes, often of other species, which seem to stand in for this genome's matching genes.

- (R)-S-Lactoylglutathione + H2O ⇌ D-Lactate + GSH + H+ in the cytosol. Glyoxalase Ii (EC 3.1.2.6), encoded by luo:HHL09_24445 or eame:GXP68_16335 or thc:TCCBUS3UF1_15590 or ttk:TST_0416 or cnt:JT31_05095 or roc:HF520_14930 or nwe:SAMEA3174300_0861.
- (R)-S-Lactoylglutathione ⇌ 2-Oxopropanal + GSH in the cytosol. (R)-S-Lactoylglutathione methylglyoxal-lyase (isomerizing) (EC 4.4.1.5), encoded by sfw:WN53_20195 or nio:NITINOP_1363 or vfi:VF_A0640 or bme:BMEI0164.
- H2O + NAD + 2-Oxopropanal ⇌ NADH + Pyruvate + 2 H+ in the cytosol. Aldehyde Dehydrogenase (EC 1.2.1.22, 1.2.1.23, 1.2.1.3), encoded by erwi:GN242_09785.
- L-Malate + NAD ⇌ NADH + CO2 + Pyruvate in the cytosol. 'malic' enzyme (EC 1.1.1.38, 1.1.1.39), encoded by serm:CLM71_07190 or cyi:CBM981_0512.
- L-Lactate + 2 Cytochrome c3+ ⇌ Pyruvate + 2 H+ + 2 Cytochrome c2+ in the cytosol. L-Lactate Dehydrogenase (Ferricytochrome) (EC 1.1.2.3), encoded by spiu:SPICUR_03650.
- CoA + Pyruvate ⇌ Acetyl-CoA + Formate in the cytosol. Pyruvate Formate Lyase (EC 2.3.1.54), encoded by ssur:ATE40_005215 or psts:E05_10490 or opo:DSM2777_14930.
- Glyoxalate + H2O + Acetyl-CoA → CoA + H+ + L-Malate in the cytosol. Malate Synthase (EC 2.3.3.9, 4.1.3.2), encoded by sply:Q5A_023430.
- FAD + L-Malate ⇌ Oxaloacetate + FADH2 in the cytosol. (S)-Malate:(acceptor) oxidoreductase (EC 1.1.5.4), encoded by raq:Rahaq2_0150 or rsl:RPSI07_mp0750.
- Oxaloacetate + H+ → CO2 + Pyruvate in the cytosol. Oxaloacetate Carboxy-Lyase (Pyruvate-Forming) (EC 1.1.1.38, 1.1.1.40, 4.1.1.112), encoded by sei:SPC_0060 or spt:SPA3219.
- NAD + D-Lactate ⇌ NADH + Pyruvate + H+ in the cytosol. D-Lactate Dehydrogenase (EC 1.1.1.28), encoded by eame:GXP68_14520 or sfw:WN53_21745.
- NTP + Pyruvate ⇌ NDP + Phosphoenolpyruvate + H+ in the cytosol. NTP:pyruvate O2-phosphotransferase (EC 2.7.1.40), encoded by raq:Rahaq2_2822 or eame:GXP68_09675.
- H2O + CO2 + Phosphoenolpyruvate ⇌ Phosphate + Oxaloacetate + H+ in the cytosol. Phosphoenolpyruvate Carboxylase (EC 4.1.1.31), encoded by smw:SMWW4_v1c47140.
- H2O + ATP + Pyruvate → Phosphate + AMP + Phosphoenolpyruvate + 3 H+ in the cytosol. ATP:pyruvate, water phosphotransferase (EC 2.7.9.2), encoded by rox:BV494_08825 or psts:E05_12450.
- NADP + L-Malate ⇌ NADPH + CO2 + Pyruvate in the cytosol. Malate Dehydrogenase (Oxaloacetate Decarboxylating) (Nadp+) (EC 1.1.1.40), encoded by rah:Rahaq_1086.
- Ferricytochrome b1 + H2O + Pyruvate ⇌ Ferrocytochrome b1 + CO2 + Acetate + 2 H+ in the cytosol. Pyruvate:Ubiquinone Oxidoreductase (EC 1.2.5.1), encoded by smar:SM39_1128 or ege:EM595_2302.
- ATP + Acetate → Acetyl adenylate + PPi in the cytosol. ATP:acetate adenylyltransferase (EC 6.2.1.1), encoded by yfr:AW19_3585 or msv:Mesil_1587.
- CoA + Acetyl adenylate ⇌ AMP + Acetyl-CoA + H+ in the cytosol. Acetyl Adenylate:Coa Acetyltransferase (EC 6.2.1.1), encoded by yfr:AW19_3585 or msv:Mesil_1587.
- D-Lactaldehyde + NAD ⇌ NADH + H+ + 2-Oxopropanal in the cytosol. D-Lactaldehyde Dehydrogenase (EC 1.1.1.21, 1.1.1.78, 1.1.1.79), encoded by srl:SOD_c17650 or kpk:A593_26115 or erwi:GN242_08290.
- L-Lactaldehyde + H2O + NAD ⇌ NADH + 2 H+ + L-Lactate in the cytosol. (S)-lactaldehyde:NAD+ oxidoreductase (EC 1.2.1.-, 1.2.1.21, 1.2.1.22), encoded by erwi:GN242_09785.
- H2O + Acetylphosphate → Phosphate + Acetate + H+ in the cytosol. Acylphosphatase (EC 3.6.1.7), encoded by sply:Q5A_008770.